Pathway: Efferocytosis - Pseudomonas cannabina pv. alisalensis
KEGG pathway pcab04148
Organism: Pseudomonas cannabina pv. alisalensis (Prokaryotes > Bacteria > other Gammaproteobacteria > Pseudomonas)
Genes are placed on KEGG's reference pathway by orthology. The organism may not use every step.
Class: Cellular Processes > Transport and catabolism

## Genes
  JGS08_15475: arginase family protein [K01476; EC 3.5.3.1]
  JGS08_22380: type III PLP-dependent enzyme [K01581; EC 4.1.1.17]
